MapMan bin: Nutrient uptake > transition metal homeostasis > transport > ferric cation-chelator transporter (YSL)
Species: Beta vulgaris subsp. vulgaris
Database: MapMan bin assignment (MapMan store resource 534)
Identifier: 25.4.4.8
Parent bin: Nutrient uptake > transition metal homeostasis > transport

Genes assigned to this bin (6):
bv3_051190_wxym bv4_084350_erjh bv5_103930_rote bv5_103940_qmds bv6_131120_tkyo bv_004780_erug
